Target: Lrp1
Organism: Rattus norvegicus (translated from human by orthology)
Identifier: A0A8I6A0U0

Regulation collected from pathway and interaction resources:
Lrpap1 (Alpha-2-macroglobulin receptor-associated protein) activates (majority of sources) or inhibits Lrp1 [BioGRID, CellTalkDB, Fantom5, HINT, HPMR, HPRD, IntAct, KEGG, Ramilowski2015, Wang, connectomeDB2020, iTALK; PMID 1374383, 14596620, 10747918, 1718973, 11735425, 16101684, 16938309, 17326667, 20030366, 33961781]
A0A8I6ACI7 acts on Lrp1 [AlzPathway, CellTalkDB, Cellinker, Fantom5, HINT, HPRD, IntAct, KEGG, Ramilowski2015, Reactome, SPIKE, STRING, connectomeDB2020, iTALK; PMID 19026743, 11421580, 31677479, 15182176, 20030366, 22622580, 2779654]
A2m (Alpha-2-macroglobulin) activates Lrp1 [AlzPathway, CellTalkDB, Fantom5, HPMR, HPRD, Ramilowski2015, SPIKE, STRING, Wang, connectomeDB2020, iTALK; PMID 19026743, 10652313, 12194978, 1702392]
Calr (Calreticulin) acts on Lrp1 [Adhesome, CellTalkDB, Cellinker, Fantom5, HPRD, KEGG, Ramilowski2015, STRING, Wang, connectomeDB2020, iTALK; PMID 12821648, 14980518, 11560994, 13]
Src (Proto-oncogene tyrosine-protein kinase Src) activates Lrp1 [Adhesome, HPRD, HPRD-phos, Li2012, PhosphoPoint, PhosphoSite, SIGNOR, Wang, iPTMnet, phosphoELM; PMID 11854294, 12789267, 18381291, 21650223]
Thbs1 acts on Lrp1 [BioGRID, CellTalkDB, Cellinker, Fantom5, HINT, HPRD, Ramilowski2015, STRING, connectomeDB2020, iTALK; PMID 14991768, 7775583, 9045712, 15]
A6I3I7 activates Lrp1 [CellTalkDB, Fantom5, HPMR, HPRD, Ramilowski2015, Wang, connectomeDB2020, iTALK; PMID 15178744, 1464627, 15]
App (Amyloid-beta precursor protein) acts on Lrp1 [CellTalkDB, Fantom5, HPRD, Ramilowski2015, SPIKE, STRING, connectomeDB2020, iTALK; PMID 12212791, 7543026, 75]
F8 activates Lrp1 [CellTalkDB, Fantom5, HPMR, HPRD, Ramilowski2015, Wang, connectomeDB2020, iTALK; PMID 11560943, 12522143, 13]
F9 (Coagulation factor IX) activates Lrp1 [CellTalkDB, Fantom5, HPMR, HPRD, Ramilowski2015, Wang, connectomeDB2020, iTALK; PMID 11560943, 12522212, 13]
Lipc acts on Lrp1 [CellTalkDB, Cellinker, Fantom5, HPRD, Ramilowski2015, connectomeDB2020, iTALK; PMID 9716487, 7721852, 127]
Lpl (Lipoprotein lipase) acts on Lrp1 [BioGRID, CellTalkDB, Cellinker, Fantom5, HINT, HPRD, Ramilowski2015, STRING, connectomeDB2020, iTALK; PMID 1281473, 7510694, 7989348]
Mdk (Midkine) acts on Lrp1 [CellChatDB, CellTalkDB, Cellinker, Fantom5, HPRD, ICELLNET, Ramilowski2015, SPIKE, connectomeDB2020, iTALK; PMID 28356350, 10772929, 16713569]
Prkaca activates Lrp1 [Adhesome, HPRD, HPRD-phos, PhosphoPoint, PhosphoSite, SIGNOR, iPTMnet, phosphoELM; PMID 11158305, 19651622, 12069755]
Serpina1 activates Lrp1 [CellTalkDB, Fantom5, HPMR, HPRD, Ramilowski2015, SIGNOR, Wang, connectomeDB2020, iTALK; PMID 8626456, 15131125, 151]
Serpinc1 activates Lrp1 [Fantom5, HPMR, Ramilowski2015, SIGNOR, Wang, connectomeDB2020, iTALK; PMID 14596620, 8626456, 146]
Furin acts on Lrp1 [HPRD, HPRD-phos; PMID 2112085, 8546712]
Hsp90b1 (Endoplasmin) activates Lrp1 [CellTalkDB, Fantom5, HPMR, HPRD, Wang, iTALK; PMID 11290339, 11861214]
Serpine1 activates Lrp1 [CellTalkDB, Fantom5, HPMR, HPRD, ICELLNET, Ramilowski2015, SPIKE, Wang, connectomeDB2020, iTALK; PMID 15001579, 16713569]
A6HND0 activates Lrp1 [SIGNOR, Wang; PMID 8626456]
A6JN28 activates Lrp1 [CellTalkDB, Fantom5, HPMR, HPRD, Ramilowski2015, Wang, connectomeDB2020, iTALK; PMID 10514495]
A6JXD0 activates Lrp1 [CellTalkDB, Fantom5, HPMR, Ramilowski2015, Wang, connectomeDB2020, iTALK; PMID 11279011]
A6KQR3 activates Lrp1 [CellTalkDB, Fantom5, HPMR, HPRD, Ramilowski2015, Wang, connectomeDB2020, iTALK; PMID 10608878]
Agrn acts on Lrp1 [CellTalkDB, Reactome; PMID 32196115]
Apoa1 (Apolipoprotein A-I) acts on Lrp1 [CellTalkDB, Reactome; PMID 32196115]
Apoa2 (Apolipoprotein A-II) acts on Lrp1 [CellTalkDB, Reactome; PMID 32196115]
Apoa4 (Apolipoprotein A-IV) acts on Lrp1 [CellTalkDB, Reactome; PMID 32196115]
Apob (Apolipoprotein B-100) acts on Lrp1 [CellTalkDB, Reactome; PMID 32196115]
Apoc2 (Apolipoprotein C-II) acts on Lrp1 [CellTalkDB, Reactome; PMID 32196115]
Apoc3 acts on Lrp1 [CellTalkDB, Reactome; PMID 27400128]
C4bpa acts on Lrp1 [CellTalkDB, Cellinker, Fantom5, HPRD, Ramilowski2015, connectomeDB2020, iTALK; PMID 11705989]
Ccn2 (CCN family member 2) acts on Lrp1 [CellTalkDB, Cellinker, Fantom5, HPRD, Ramilowski2015, connectomeDB2020, iTALK; PMID 14585398]
Dcn acts on Lrp1 [Cellinker; PMID 23350913]
Fcn2 (Ficolin-2) acts on Lrp1 [CellTalkDB, Fantom5, Lit-BM-17, Ramilowski2015, connectomeDB2020, iTALK, talklr; PMID 21054788]
Gpc3 acts on Lrp1 [CellTalkDB, Reactome; PMID 32196115]
Hpx (Hemopexin) acts on Lrp1 [CellTalkDB, Reactome; PMID 31078524]
Hspg2 acts on Lrp1 [CellTalkDB, Reactome; PMID 7526899]
Ldlr acts on Lrp1 [Cellinker; PMID 12871303]
Ncstn (Nicastrin) acts on Lrp1 [Cellinker; PMID 16973241]
Pcsk9 (Proprotein convertase subtilisin/kexin type 9) acts on Lrp1 [CellTalkDB; PMID 28495363]
Pdgfb acts on Lrp1 [CellTalkDB, Cellinker, Fantom5, HPRD, Ramilowski2015, connectomeDB2020, iTALK; PMID 11854294]
Pf4 (Platelet factor 4) acts on Lrp1 [CellTalkDB; PMID 20806113]
Plau activates Lrp1 [CellTalkDB, Fantom5, HPMR, Ramilowski2015, Wang, connectomeDB2020, iTALK; PMID 11560943]
Prkca activates Lrp1 [HPRD, PhosphoSite, SIGNOR, iPTMnet, phosphoELM; PMID 15272003]
Psap activates Lrp1 [CellTalkDB, Fantom5, HPMR, Ramilowski2015, Wang, connectomeDB2020, iTALK; PMID 9707421]
Serpine2 activates Lrp1 [CellTalkDB, Fantom5, HPMR, Ramilowski2015, Wang, connectomeDB2020, iTALK; PMID 14596620]
Serping1 (Plasma protease C1 inhibitor) activates Lrp1 [Fantom5, HPMR, Ramilowski2015, Wang, connectomeDB2020, iTALK; PMID 9388254]
Tfpi (Tissue factor pathway inhibitor) activates Lrp1 [CellTalkDB, Fantom5, HPMR, Ramilowski2015, Wang, connectomeDB2020, iTALK; PMID 8824219]
Vwf acts on Lrp1 [CellTalkDB; PMID 22234691]
Wnt3a acts on Lrp1 [CellTalkDB, Cellinker, Fantom5, HPRD, Ramilowski2015, connectomeDB2020, iTALK; PMID 14739301]
Signalling regulators without a cited paper, each activates Lrp1: A0A8I6G4B8, F7, Ins1 [Wang]
Signalling regulators without a cited paper, each inhibits Lrp1: A6JLC6 [KEGG]; Dkk1 [Cui2007, Wang]; Psen1, Srebf1, Srebf2 [Wang]
Signalling regulators without a cited paper, each acts on Lrp1: Gpc6 [Reactome]; Hsp90aa1 [CellTalkDB]; Prkx [HPRD, PhosphoSite, phosphoELM]
Srebf2 represses transcription of Lrp1 [DoRothEA-A, ExTRI, GEREDB, HTRI, HTRIdb, NTNU.Curated, ReMap, SIGNOR, TFactS, TRRUST, DoRothEA confidence A; PMID 16697011, 20980003, 24529141]
A6HC66 induces transcription of Lrp1 [ExTRI, HTRIdb; PMID 21454812, 19828020]
A0A0G2JSI8 regulates transcription of Lrp1 [HTRIdb; PMID 20610535]
A0A0G2QBZ5 induces transcription of Lrp1 [HTRI, HTRIdb, DoRothEA confidence D; PMID 12551936]
Ctnnb1 represses transcription of Lrp1 [TFactS; PMID 15473860]
E2f4 regulates transcription of Lrp1 [HTRIdb; PMID 17531812]
Foxp3 regulates transcription of Lrp1 [HTRIdb; PMID 20554955]
Rxra induces transcription of Lrp1 [ExTRI, NTNU.Curated; PMID 12551936]
Srebf1 (Sterol regulatory element-binding protein 1) represses transcription of Lrp1 [DoRothEA-A, ExTRI, HTRI, HTRIdb, NTNU.Curated, SIGNOR, TFactS, TRRUST, DoRothEA confidence A; PMID 20980003]
Tp53 (Cellular tumor antigen p53) induces transcription of Lrp1 [ExTRI, HOCOMOCO, JASPAR, KEGG, NTNU.Curated, PAZAR, ReMap, DoRothEA confidence B; PMID 21344396]
Binding partners, no direction known: A0A0G2K0E4 [Cui2007, Wang]; A0A8I6G7U9 [HPRD, Lit-BM-17; PMID 10827173]; A0A8I6GLU4 [Adhesome, HPRD, Lit-BM-17; PMID 10827173]; Apbb1 [ELM, HINT, HPRD, IntAct, LMPID, Lit-BM-17, SPIKE; PMID 11729193, 15115822, 16382151, 21968187, 24284412, 9837937, 16713569]; Cav1 [Adhesome, HPRD; PMID 14593097]; Dab1 [ELM, HINT, HPRD, Lit-BM-17, Wang; PMID 12789267, 10827173, 9837937]; Dlg4 [HINT, HPRD, Lit-BM-17; PMID 10827173, 17360663]; Egfr [HINT, Lit-BM-17; PMID 24658140, 25402006]; Gulp1 [ELM, HPRD, KEGG, Wang; PMID 11729193, 15115822]; Lrp1 [HPRD, MPPI, NetPath; PMID 8703036, 14739301]; Mapk8ip1 [HINT, HPRD, Lit-BM-17; PMID 10827173, 20205790]; Mapk8ip2 [HPRD, Lit-BM-17; PMID 10827173]; Mmp14 [Adhesome, HPRD; PMID 14645246]; Nos1ap [HPRD, Lit-BM-17; PMID 10827173]; Plaur [Adhesome, HPRD; PMID 11359936]; Skil [HPRD, SPIKE; PMID 15231748]; Synj2bp [HPRD, Lit-BM-17; PMID 10827173]